LPS lipid A biosynthesis in Macrococcus bovicus

Class: Bacterial outer membrane biogenesis. Proteins placed by automatic annotation (unreviewed entries).

Member: UDP-N-acetylglucosamine diphosphorylase (EC 2.7.7.23); glucosamine-1-phosphate N-acetyltransferase (EC 2.3.1.157). Genes: glmU (ERX55_10945, A0A4R6BVA5)
  N-acetyl-alpha-D-glucosamine 1-phosphate + UTP + H(+) = UDP-N-acetyl-alpha-D-glucosamine + diphosphate [RHEA:13509]
  alpha-D-glucosamine 1-phosphate + acetyl-CoA = N-acetyl-alpha-D-glucosamine 1-phosphate + CoA + H(+) [RHEA:13725]
